A KEGG organism pathway
Organism: Salinirubellus salinus (Prokaryotes > Archaea > Methanobacteriota > Salinirubellus)
The steps and any description are KEGG's general ones. This genome's genes are matched to them by orthology.

Reaction sequence 1:
(1) 5-Phospho-alpha-D-ribose 1-diphosphate + L-Glutamine => 5-Phosphoribosylamine. 5-Phosphoribosylamine + Diphosphate + L-Glutamate <=> L-Glutamine + 5-Phospho-alpha-D-ribose 1-diphosphate + H2O (R01072, EC 2.4.2.14). Catalysed by amidophosphoribosyltransferase: purF (N0B31_07705).
(2) 5-Phosphoribosylamine => 5'-Phosphoribosylglycinamide. ATP + 5-Phosphoribosylamine + Glycine <=> ADP + Orthophosphate + 5'-Phosphoribosylglycinamide (R04144, EC 6.3.4.13). Catalysed by phosphoribosylamine---glycine ligase: purD (N0B31_05700), N0B31_06495, N0B31_06500.
(3) 5'-Phosphoribosylglycinamide => 5'-Phosphoribosyl-N-formylglycinamide. 10-Formyltetrahydrofolate + 5'-Phosphoribosylglycinamide <=> Tetrahydrofolate + 5'-Phosphoribosyl-N-formylglycinamide (R04325, EC 2.1.2.2). Catalysed by phosphoribosylglycinamide/phosphoribosylaminoimidazolecarboxamide formyltransferase: purH (N0B31_02000).
(4) 5'-Phosphoribosyl-N-formylglycinamide => 2-(Formamido)-N1-(5'-phosphoribosyl)acetamidine. ATP + 5'-Phosphoribosyl-N-formylglycinamide + L-Glutamine + H2O <=> ADP + Orthophosphate + 2-(Formamido)-N1-(5'-phosphoribosyl)acetamidine + L-Glutamate (R04463, EC 6.3.5.3). Catalysed by phosphoribosylformylglycinamidine synthase subunit PurS: purS (N0B31_11825); phosphoribosylformylglycinamidine synthase subunit PurQ / glutaminase: purQ (N0B31_11830); phosphoribosylformylglycinamidine synthase subunit PurL: purL (N0B31_04630).
(5) 2-(Formamido)-N1-(5'-phosphoribosyl)acetamidine => Aminoimidazole ribotide. ATP + 2-(Formamido)-N1-(5'-phosphoribosyl)acetamidine <=> ADP + Orthophosphate + Aminoimidazole ribotide (R04208, EC 6.3.3.1). Catalysed by phosphoribosylformylglycinamidine cyclo-ligase: purM (N0B31_08575).
(6) Aminoimidazole ribotide => 5-Carboxyamino-1-(5-phospho-D-ribosyl)imidazole. ATP + Aminoimidazole ribotide + HCO3- <=> ADP + Orthophosphate + 5-Carboxyamino-1-(5-phospho-D-ribosyl)imidazole (R07404, EC 6.3.4.18). Catalysed by 5-(carboxyamino)imidazole ribonucleotide synthase: N0B31_02930.
(7) 5-Carboxyamino-1-(5-phospho-D-ribosyl)imidazole <=> 1-(5-Phospho-D-ribosyl)-5-amino-4-imidazolecarboxylate (R07405, EC 5.4.99.18). Catalysed by 5-(carboxyamino)imidazole ribonucleotide mutase: purE (N0B31_02945).
(8) 1-(5-Phospho-D-ribosyl)-5-amino-4-imidazolecarboxylate <=> 1-(5'-Phosphoribosyl)-5-amino-4-(N-succinocarboxamide)-imidazole. ATP + 1-(5-Phospho-D-ribosyl)-5-amino-4-imidazolecarboxylate + L-Aspartate <=> ADP + Orthophosphate + 1-(5'-Phosphoribosyl)-5-amino-4-(N-succinocarboxamide)-imidazole (R04591, EC 6.3.2.6). Catalysed by phosphoribosylaminoimidazole-succinocarboxamide synthase: N0B31_11810.
(9) 1-(5'-Phosphoribosyl)-5-amino-4-(N-succinocarboxamide)-imidazole <=> 1-(5'-Phosphoribosyl)-5-amino-4-imidazolecarboxamide. 1-(5'-Phosphoribosyl)-5-amino-4-(N-succinocarboxamide)-imidazole <=> Fumarate + 1-(5'-Phosphoribosyl)-5-amino-4-imidazolecarboxamide (R04559, EC 4.3.2.2). Catalysed by adenylosuccinate lyase: purB (N0B31_02005).
(10) 1-(5'-Phosphoribosyl)-5-amino-4-imidazolecarboxamide => 1-(5'-Phosphoribosyl)-5-formamido-4-imidazolecarboxamide. 10-Formyltetrahydrofolate + 1-(5'-Phosphoribosyl)-5-amino-4-imidazolecarboxamide <=> Tetrahydrofolate + 1-(5'-Phosphoribosyl)-5-formamido-4-imidazolecarboxamide (R04560, EC 2.1.2.3). Catalysed by phosphoribosylglycinamide/phosphoribosylaminoimidazolecarboxamide formyltransferase: purH.
(11) 1-(5'-Phosphoribosyl)-5-formamido-4-imidazolecarboxamide <=> IMP. IMP + H2O <=> 1-(5'-Phosphoribosyl)-5-formamido-4-imidazolecarboxamide (R01127, EC 3.5.4.10). Catalysed by IMP cyclohydrolase: N0B31_15430.

Reaction sequence 2:
(1) IMP => N6-(1,2-Dicarboxyethyl)-AMP. GTP + IMP + L-Aspartate <=> GDP + Orthophosphate + N6-(1,2-Dicarboxyethyl)-AMP (R01135, EC 6.3.4.4). Catalysed by adenylosuccinate synthase: N0B31_03860.
(2) N6-(1,2-Dicarboxyethyl)-AMP => AMP. N6-(1,2-Dicarboxyethyl)-AMP <=> Fumarate + AMP (R01083, EC 4.3.2.2). Catalysed by adenylosuccinate lyase: purB.
(3) AMP <=> ADP. ATP + AMP <=> 2 ADP (R00127, EC 2.7.4.3). Catalysed by adenylate kinase: N0B31_09150, N0B31_14790; adenylate kinase: N0B31_05515.
(4) ADP <=> ATP. ATP + NDP <=> ADP + Nucleoside triphosphate (R00331, EC 2.7.4.6). Catalysed by nucleoside-diphosphate kinase: ndk (N0B31_05780).

Reaction sequence 3 (genes listed for only part of it):
(1) IMP => Xanthosine 5'-phosphate. IMP + NAD+ + H2O <=> Xanthosine 5'-phosphate + NADH + H+ (R01130, EC 1.1.1.205). Catalysed by IMP dehydrogenase: guaB (N0B31_05420).
(2) Xanthosine 5'-phosphate => GMP. ATP + Xanthosine 5'-phosphate + Ammonia <=> AMP + Diphosphate + GMP (R01230, EC 6.3.5.2). Catalysed by GMP synthase (glutamine-hydrolysing): guaA (N0B31_04095), N0B31_17790. Alternatively: ATP + Xanthosine 5'-phosphate + L-Glutamine + H2O <=> AMP + Diphosphate + GMP + L-Glutamate (R01231, EC 6.3.5.2). Catalysed by GMP synthase (glutamine-hydrolysing): guaA, N0B31_17790.
(3) GMP <=> GDP. Reaction R00332. No gene is listed for this step.
(4) GDP <=> GTP. ATP + GDP <=> ADP + GTP (R00330, EC 2.7.4.6). Catalysed by nucleoside-diphosphate kinase: ndk.

Reaction sequence 4:
(1) ADP => dADP. dADP + Thioredoxin disulfide + H2O <=> Thioredoxin + ADP (R02017, EC 1.17.4.1). Catalysed by ribonucleoside-diphosphate reductase alpha chain: N0B31_12335, N0B31_14365.
(2) dADP <=> dATP. ATP + dADP <=> ADP + dATP (R01137, EC 2.7.4.6). Catalysed by nucleoside-diphosphate kinase: ndk.
(3) New starting compound: GDP => dGDP. dGDP + Thioredoxin disulfide + H2O <=> GDP + Thioredoxin (R02019, EC 1.17.4.1). Catalysed by ribonucleoside-diphosphate reductase alpha chain: N0B31_12335, N0B31_14365.
(4) dGDP <=> dGTP. ATP + dGDP <=> ADP + dGTP (R01857, EC 2.7.4.6). Catalysed by nucleoside-diphosphate kinase: ndk.
(5) New starting compound: CDP => dCDP. dCDP + Thioredoxin disulfide + H2O <=> Thioredoxin + CDP (R02024, EC 1.17.4.1). Catalysed by ribonucleoside-diphosphate reductase alpha chain: N0B31_12335, N0B31_14365.
(6) dCDP => dCTP. ATP + dCDP <=> ADP + dCTP (R02326, EC 2.7.4.6). Catalysed by nucleoside-diphosphate kinase: ndk.
(7) New starting compound: UDP => dUDP. dUDP + Thioredoxin disulfide + H2O <=> Thioredoxin + UDP (R02018, EC 1.17.4.1). Catalysed by ribonucleoside-diphosphate reductase alpha chain: N0B31_12335, N0B31_14365.
(8) dUDP => dUTP. ATP + dUDP <=> ADP + dUTP (R02331, EC 2.7.4.6). Catalysed by nucleoside-diphosphate kinase: ndk.

Further reactions:
  IMP => Inosine. IMP + H2O <=> Inosine + Orthophosphate (R01126, EC 3.1.3.5). Catalysed by 5'/3'-nucleotidase: N0B31_04915, surE (N0B31_07095).
  AMP => Adenosine. AMP + H2O <=> Adenosine + Orthophosphate (R00183, EC 3.1.3.5). Catalysed by 5'/3'-nucleotidase: N0B31_04915, surE.
  GMP => Guanosine. GMP + H2O <=> Guanosine + Orthophosphate (R01227, EC 3.1.3.5). Catalysed by 5'/3'-nucleotidase: N0B31_04915, surE.
  Guanosine <=> Guanine. Guanosine + Orthophosphate <=> Guanine + alpha-D-Ribose 1-phosphate (R02147, EC 2.4.2.15). Catalysed by guanosine phosphorylase: N0B31_11675.
  D-Ribose 5-phosphate => 5-Phospho-alpha-D-ribose 1-diphosphate. ATP + D-Ribose 5-phosphate <=> AMP + 5-Phospho-alpha-D-ribose 1-diphosphate (R01049, EC 2.7.6.1). Catalysed by ribose-phosphate pyrophosphokinase: prs (N0B31_13365).
  1-(5'-Phosphoribosyl)-5-amino-4-imidazolecarboxamide <=> 5-Amino-4-imidazolecarboxyamide. 1-(5'-Phosphoribosyl)-5-amino-4-imidazolecarboxamide + Diphosphate <=> 5-Amino-4-imidazolecarboxyamide + 5-Phospho-alpha-D-ribose 1-diphosphate (R04378, EC 2.4.2.7). Catalysed by adenine phosphoribosyltransferase: hpt (N0B31_10035).
  dAMP <=> dADP. ATP + dAMP <=> ADP + dADP (R01547, EC 2.7.4.3). Catalysed by adenylate kinase: N0B31_09150, N0B31_14790; adenylate kinase: N0B31_05515.
  dAMP <=> Deoxyadenosine. dAMP + H2O <=> Deoxyadenosine + Orthophosphate (R02088, EC 3.1.3.5). Catalysed by 5'/3'-nucleotidase: N0B31_04915, surE.
  AMP <=> Adenine. AMP + Diphosphate <=> Adenine + 5-Phospho-alpha-D-ribose 1-diphosphate (R00190, EC 2.4.2.7). Catalysed by adenine phosphoribosyltransferase: hpt.
  AMP => Adenine. AMP + Orthophosphate <=> Adenine + D-Ribose 1,5-bisphosphate (R10836, EC 2.4.2.57). Catalysed by AMP phosphorylase: N0B31_08630.
  Xanthosine 5'-phosphate => Xanthosine. Xanthosine 5'-phosphate + H2O <=> Xanthosine + Orthophosphate (R02719, EC 3.1.3.5). Catalysed by 5'/3'-nucleotidase: N0B31_04915, surE.
  Carbamoyl phosphate => HCO3- + Ammonia. ATP + Ammonia + HCO3- <=> ADP + Carbamoyl phosphate + H2O (R00150, EC 2.7.2.2). Catalysed by carbamate kinase: arcC (N0B31_00270), arcC (N0B31_21400).
  ADP => P1,P4-Bis(5'-adenosyl)tetraphosphate. ADP + ATP <=> Orthophosphate + P1,P4-Bis(5'-adenosyl)tetraphosphate (R00126, EC 2.7.7.53). Catalysed by ATP adenylyltransferase: N0B31_06400.
  ATP => 3',5'-Cyclic AMP. ATP <=> 3',5'-Cyclic AMP + Diphosphate (R00089, EC 4.6.1.1). Catalysed by adenylate cyclase, class 2: cyaB (N0B31_06990).
  dGTP => dGMP. dGTP + H2O <=> dGMP + Diphosphate (R01855, EC 3.6.1.-). Catalysed by XTP/dITP diphosphohydrolase: N0B31_10785.
  dGMP <=> Deoxyguanosine. dGMP + H2O <=> Deoxyguanosine + Orthophosphate (R01968, EC 3.1.3.5). Catalysed by 5'/3'-nucleotidase: N0B31_04915, surE.
  N6-Succino-2-amino-2'-deoxyadenylate => dZMP. N6-Succino-2-amino-2'-deoxyadenylate <=> dZMP + Fumarate (R12851, EC 4.3.2.2). Catalysed by adenylosuccinate lyase: purB.
  dZDP => dZTP. dZDP + ATP <=> dZTP + ADP (R12853, EC 2.7.4.6). Catalysed by nucleoside-diphosphate kinase: ndk.
  GTP => 3',5'-Cyclic GMP. GTP <=> 3',5'-Cyclic GMP + Diphosphate (R00434, EC 4.6.1.1). Catalysed by adenylate cyclase, class 2: cyaB.
  ITP => IDP. ITP + H2O <=> IDP + Orthophosphate (R00719, EC 3.6.1.73). Catalysed by inosine/xanthosine triphosphatase: N0B31_01090.
  IDP <=> ITP. ATP + IDP <=> ADP + ITP (R00722, EC 2.7.4.6). Catalysed by nucleoside-diphosphate kinase: ndk.
  ITP => IMP. ITP + H2O <=> IMP + Diphosphate (R00720, EC 3.6.1.66). Catalysed by XTP/dITP diphosphohydrolase: N0B31_10785.
  ADP-ribose => D-Ribose 5-phosphate. ADP-ribose + H2O <=> AMP + D-Ribose 5-phosphate (R01054, EC 3.6.1.13, 3.6.1.-). Catalysed by ADP-ribose diphosphatase: N0B31_11645, N0B31_17575.
  alpha-D-Ribose 1-phosphate <=> D-Ribose 5-phosphate (R01057, EC 5.4.2.2, 5.4.2.7). Catalysed by phosphomannomutase / phosphoglucomutase: glmM (N0B31_18015); phosphopentomutase: N0B31_08915.
  XTP => Xanthosine 5'-phosphate. XTP + H2O <=> Xanthosine 5'-phosphate + Diphosphate (R02720, EC 3.6.1.66). Catalysed by XTP/dITP diphosphohydrolase: N0B31_10785.
  dIDP <=> dITP. ATP + dIDP <=> ADP + dITP (R03530, EC 2.7.4.6). Catalysed by nucleoside-diphosphate kinase: ndk.
  dITP => 2'-Deoxyinosine 5'-phosphate. dITP + H2O <=> 2'-Deoxyinosine 5'-phosphate + Diphosphate (R03531, EC 3.6.1.66). Catalysed by XTP/dITP diphosphohydrolase: N0B31_10785.
  3'-AMP => Adenosine. 3'-AMP + H2O <=> Adenosine + Orthophosphate (R01562, EC 3.1.3.6). Catalysed by 5'/3'-nucleotidase: N0B31_04915, surE.
  Guanosine 3'-phosphate => Guanosine. Guanosine 3'-phosphate + H2O <=> Guanosine + Orthophosphate (R02148, EC 3.1.3.6). Catalysed by 5'/3'-nucleotidase: N0B31_04915, surE.
  Adenylyl sulfate => P1,P4-Bis(5'-adenosyl)tetraphosphate. Adenylyl sulfate + ATP <=> Sulfate + P1,P4-Bis(5'-adenosyl)tetraphosphate (R01618, EC 2.7.7.53). Catalysed by ATP adenylyltransferase: N0B31_06400.

Other genes on the map:
  N0B31_01640: GMP synthase subunit

The pathway described above: Purine metabolism - Salinirubellus salinus
KEGG pathway ssai00230
Class: Metabolism > Nucleotide metabolism

Modules complete in this genome:
  De novo purine biosynthesis, PRPP + glutamine => IMP (M00048)
  Adenine ribonucleotide biosynthesis, IMP => ADP,ATP (M00049)
  PRPP biosynthesis, ribose-5P => PRPP (M00005)
  Pentose bisphosphate pathway (nucleoside degradation), archaea, nucleoside/NMP => 3-PGA/glycerone phosphate (M00968)
